One subsystem of KBase model GCF_000340795.1, a genome-scale metabolic model of Candidatus Kinetoplastidibacterium desouzai TCC079E: 4 reactions and 2 genes.
The model file names no subsystems; reactions are grouped by the subsystem or pathway that their identifiers have in BiGG, VMH, KEGG or MetaCyc, so a group may be only a fragment of its pathway.

- L-Glutamate [extracellular space] + Na+ [extracellular space] ⇌ L-Glutamate [cytosol] + Na+ [cytosol]. Na+/glutamate symport, encoded by CDSE_RS03115.
- L-Arginine [extracellular space] + Ornithine [cytosol] ⇌ L-Arginine [cytosol] + Ornithine [extracellular space]. arginine/ornithine antiporter, encoded by CDSE_RS02745.
- D-Glucose [extracellular space] + Phosphoenolpyruvate [cytosol] → Pyruvate [cytosol] + D-glucose-6-phosphate [cytosol]. D-glucose transport via PEP:Pyr PTS, no gene assigned.
- Mn2+ [extracellular space] + H+ [extracellular space] → Mn2+ [cytosol] + H+ [cytosol]. manganese transport in via proton symport (EC 2.A.55.-.-), no gene assigned.

Subsystem: Transport, Inner Membrane